A KEGG organism pathway
Organism: Corynebacterium genitalium (Prokaryotes > Bacteria > Actinomycetota > Corynebacterium)
The steps and any description are KEGG's general ones. This genome's genes are matched to them by orthology.

Reaction sequence 1:
Step 1: Acetyl-CoA <=> Acetyl phosphate. Acetyl-CoA + Orthophosphate <=> CoA + Acetyl phosphate (R00230, EC 2.3.1.8). Catalysed by phosphate acetyltransferase: pta (KBP53_10085).
Step 2: Acetyl phosphate <=> Acetate. ATP + Acetate <=> ADP + Acetyl phosphate (R00315, EC 2.7.2.1). Catalysed by acetate kinase: KBP53_10080.

Further reactions:
- Succinate <=> Fumarate. Quinone + Succinate <=> Hydroquinone + Fumarate (R02164, EC 1.3.5.1). Catalysed by succinate dehydrogenase flavoprotein subunit: KBP53_01145; succinate dehydrogenase iron-sulfur subunit: KBP53_01150; succinate dehydrogenase cytochrome b subunit: KBP53_01140.
- Fumarate <=> (S)-Malate. (S)-Malate <=> Fumarate + H2O (R01082, EC 4.2.1.2). Catalysed by fumarate hydratase, class II: KBP53_04100.
- Acetoacetyl-CoA => Acetyl-CoA. 2 Acetyl-CoA <=> CoA + Acetoacetyl-CoA (R00238, EC 2.3.1.9). Catalysed by acetyl-CoA C-acetyltransferase: KBP53_08060, KBP53_08775.
- Pyruvate => Oxaloacetate. ATP + Pyruvate + HCO3- <=> ADP + Orthophosphate + Oxaloacetate (R00344, EC 6.4.1.1). Catalysed by pyruvate carboxylase: KBP53_02350.
- Oxaloacetate => (S)-Malate. (S)-Malate + NAD+ <=> Oxaloacetate + NADH + H+ (R00342, EC 1.1.1.37). Catalysed by malate dehydrogenase: KBP53_08795.
- 2-Oxoglutarate => Isocitrate. Isocitrate + NADP+ <=> 2-Oxoglutarate + CO2 + NADPH + H+ (R00267, EC 1.1.1.42). Catalysed by isocitrate dehydrogenase: KBP53_02240.
- Isocitrate => cis-Aconitate. Isocitrate <=> cis-Aconitate + H2O (R01900, EC 4.2.1.3). Catalysed by aconitate hydratase A / 2-methylisocitrate dehydratase: acnA (KBP53_06130).
- cis-Aconitate => Citrate. Citrate <=> cis-Aconitate + H2O (R01325, EC 4.2.1.3). Catalysed by aconitate hydratase A / 2-methylisocitrate dehydratase: acnA.
- Formate + Tetrahydrofolate => 10-Formyltetrahydrofolate. Tetrahydrofolate + Formate + ATP <=> ADP + Orthophosphate + 10-Formyltetrahydrofolate (R00943, EC 6.3.4.3). Catalysed by formate--tetrahydrofolate ligase: KBP53_06010.
- 10-Formyltetrahydrofolate => 5,10-Methenyltetrahydrofolate. 5,10-Methenyltetrahydrofolate + H2O <=> 10-Formyltetrahydrofolate + H+ (R01655, EC 3.5.4.9). Catalysed by methylenetetrahydrofolate dehydrogenase (NADP+) / methenyltetrahydrofolate cyclohydrolase: KBP53_02165.
- 5,10-Methenyltetrahydrofolate => 5,10-Methylenetetrahydrofolate. 5,10-Methylenetetrahydrofolate + NADP+ <=> 5,10-Methenyltetrahydrofolate + NADPH (R01220, EC 1.5.1.5). Catalysed by methylenetetrahydrofolate dehydrogenase (NADP+) / methenyltetrahydrofolate cyclohydrolase: KBP53_02165.
- 5,10-Methylenetetrahydrofolate => 5-Methyltetrahydrofolate. 5-Methyltetrahydrofolate + NAD+ <=> 5,10-Methylenetetrahydrofolate + NADH + H+ (R07168, EC 1.5.1.54). Catalysed by methylenetetrahydrofolate reductase (NADH): KBP53_00155.

This pathway is Carbon fixation pathways in prokaryotes - Corynebacterium genitalium.
KEGG pathway cgp00720
Class: Metabolism > Energy metabolism

Modules complete in this genome:
- Phosphate acetyltransferase-acetate kinase pathway, acetyl-CoA => acetate (M00579)
